Naphthalene degradation - Achromobacter deleyi
KEGG pathway ady00626
Organism: Achromobacter deleyi (Prokaryotes > Bacteria > Betaproteobacteria > Achromobacter)
Genes are placed on KEGG's reference pathway by orthology. The organism may not use every step.
Class: Metabolism > Xenobiotics biodegradation and metabolism

Reactions
- Naphthalene => cis-1,2-Dihydronaphthalene-1,2-diol. Naphthalene + Oxygen + NADH + H+ <=> cis-1,2-Dihydronaphthalene-1,2-diol + NAD+ (R02968, EC 1.14.12.12). Catalysed by naphthalene 1,2-dioxygenase ferredoxin component: HLG70_17195.
- Salicylate => 2,5-Dihydroxybenzoate. Salicylate + NADH + Oxygen + H+ <=> 2,5-Dihydroxybenzoate + NAD+ + H2O (R07709, EC 1.14.13.172). Catalysed by naphthalene 1,2-dioxygenase ferredoxin component: HLG70_17195; salicylate 5-hydroxylase large subunit: HLG70_17185; salicylate 5-hydroxylase small subunit: HLG70_17190.
- Salicylate => 2,5-Dihydroxybenzoate. Salicylate + NADPH + Oxygen + H+ <=> 2,5-Dihydroxybenzoate + NADP+ + H2O (R07710, EC 1.14.13.172). Catalysed by naphthalene 1,2-dioxygenase ferredoxin component: HLG70_17195; salicylate 5-hydroxylase large subunit: HLG70_17185; salicylate 5-hydroxylase small subunit: HLG70_17190.
- 1-Methylnaphthalene => cis-1,2-Dihydroxy-1,2-dihydro-8-methylnaphthalene. 1-Methylnaphthalene + Oxygen + NADH + H+ <=> cis-1,2-Dihydroxy-1,2-dihydro-8-methylnaphthalene + NAD+ (R06909, EC 1.14.12.12). Catalysed by naphthalene 1,2-dioxygenase ferredoxin component: HLG70_17195.
- 1-Hydroxymethylnaphthalene => 1-Naphthaldehyde. 1-Hydroxymethylnaphthalene + NAD+ <=> 1-Naphthaldehyde + NADH + H+ (R06917, EC 1.1.1.1). Catalysed by S-(hydroxymethyl)glutathione dehydrogenase / alcohol dehydrogenase: HLG70_20330; alcohol dehydrogenase, propanol-preferring: HLG70_06515, HLG70_20455, adhP (HLG70_28710).
- (2-Naphthyl)methanol => 2-Naphthaldehyde. (2-Naphthyl)methanol + NAD+ <=> 2-Naphthaldehyde + NADH + H+ (R06927, EC 1.1.1.1). Catalysed by S-(hydroxymethyl)glutathione dehydrogenase / alcohol dehydrogenase: HLG70_20330; alcohol dehydrogenase, propanol-preferring: HLG70_06515, HLG70_20455, adhP.
- (2-Naphthyl)methanol => cis-1,2-Dihydroxy-1,2-dihydro-7-hydroxymethylnaphthalene. (2-Naphthyl)methanol + Oxygen + NADH + H+ <=> cis-1,2-Dihydroxy-1,2-dihydro-7-hydroxymethylnaphthalene + NAD+ (R06930, EC 1.14.12.12). Catalysed by naphthalene 1,2-dioxygenase ferredoxin component: HLG70_17195.
- 2-Methylnaphthalene => cis-1,2-Dihydroxy-1,2-dihydro-7-methylnaphthalene. 2-Methylnaphthalene + Oxygen + NADH + H+ <=> cis-1,2-Dihydroxy-1,2-dihydro-7-methylnaphthalene + NAD+ (R06937, EC 1.14.12.12). Catalysed by naphthalene 1,2-dioxygenase ferredoxin component: HLG70_17195.
